Organism: Imtechella halotolerans K1. Proteins placed by automatic annotation (unreviewed entries).

Sub-pathway: L-homocysteine from S-adenosyl-L-homocysteine
Step 1 of 1: adenosylhomocysteinase (EC 3.13.2.1). Genes: ahcY (W5A_01885, I0WK18)
  S-adenosyl-L-homocysteine + H2O = L-homocysteine + adenosine [RHEA:21708]

Pathway: L-homocysteine biosynthesis (amino-acid biosynthesis) in Imtechella halotolerans K1.
